Thiamine metabolism - Kribbella qitaiheensis
KEGG pathway kqi00730
Organism: Kribbella qitaiheensis (Prokaryotes > Bacteria > Actinomycetota > Kribbella)
Projected from a reference pathway through KEGG orthologs, so not all of it need apply to this organism.
Class: Metabolism > Metabolism of cofactors and vitamins

Thiamine biosynthesis, prokaryotes, AIR (+ DXP/glycine) => TMP/TPP (module M00895, partly present):
1. Sulfur-carrier protein => Adenylyl-[sulfur-carrier protein]. Reaction R07459. No gene is listed for this step.
2. Adenylyl-[sulfur-carrier protein] => Thiocarboxy-[sulfur-carrier protein]. Reaction R07461. No gene is listed for this step.
3. New starting compound: Glycine => Iminoglycine. Glycine + Oxygen <=> Iminoglycine + Hydrogen peroxide (R07463, EC 1.4.3.19). Catalysed by glycine oxidase: thiO (F1D05_34755).
4. 1-Deoxy-D-xylulose 5-phosphate + Iminoglycine + Thiocarboxy-[sulfur-carrier protein] => 2-[(2R,5Z)-2-Carboxy-4-methylthiazol-5(2H)-ylidene]ethyl phosphate. 1-Deoxy-D-xylulose 5-phosphate + Iminoglycine + Thiocarboxy-[sulfur-carrier protein] <=> 2-[(2R,5Z)-2-Carboxy-4-methylthiazol-5(2H)-ylidene]ethyl phosphate + Sulfur-carrier protein + 2 H2O (R10247, EC 2.8.1.10). Catalysed by thiazole synthase: F1D05_34745.
5. 2-[(2R,5Z)-2-Carboxy-4-methylthiazol-5(2H)-ylidene]ethyl phosphate => 2-(2-Carboxy-4-methylthiazol-5-yl)ethyl phosphate. Reaction R09977. No gene is listed for this step.
6. New starting compound: Aminoimidazole ribotide => 4-Amino-2-methyl-5-(phosphooxymethyl)pyrimidine. Aminoimidazole ribotide + S-Adenosyl-L-methionine <=> 4-Amino-2-methyl-5-(phosphooxymethyl)pyrimidine + 5'-Deoxyadenosine + L-Methionine + Formate + CO (R03472, EC 4.1.99.17). Catalysed by phosphomethylpyrimidine synthase: thiC (F1D05_24805).
7. 4-Amino-2-methyl-5-(phosphooxymethyl)pyrimidine => 4-Amino-5-hydroxymethyl-2-methylpyrimidine diphosphate. ATP + 4-Amino-2-methyl-5-(phosphooxymethyl)pyrimidine <=> ADP + 4-Amino-5-hydroxymethyl-2-methylpyrimidine diphosphate (R04509, EC 2.7.4.7). Catalysed by hydroxymethylpyrimidine/phosphomethylpyrimidine kinase: thiD (F1D05_06465).
8. 4-Amino-5-hydroxymethyl-2-methylpyrimidine diphosphate + 2-(2-Carboxy-4-methylthiazol-5-yl)ethyl phosphate => Thiamin monophosphate. 4-Amino-5-hydroxymethyl-2-methylpyrimidine diphosphate + 2-(2-Carboxy-4-methylthiazol-5-yl)ethyl phosphate <=> Thiamin monophosphate + Diphosphate + CO2 (R10712, EC 2.5.1.3). Catalysed by thiamine-phosphate pyrophosphorylase: F1D05_34760.
9. Thiamin monophosphate => Thiamin diphosphate. ATP + Thiamin monophosphate <=> ADP + Thiamin diphosphate (R00617, EC 2.7.4.16). Catalysed by thiamine-monophosphate kinase: F1D05_06470.

Thiamine salvage pathway, HMP/HET => TMP (module M00899, partly present):
1. 5-(2-Hydroxyethyl)-4-methylthiazole => 4-Methyl-5-(2-phosphooxyethyl)thiazole. Reaction R04448. No gene is listed for this step.
2. New starting compound: 4-Amino-5-hydroxymethyl-2-methylpyrimidine => 4-Amino-2-methyl-5-(phosphooxymethyl)pyrimidine. ATP + 4-Amino-5-hydroxymethyl-2-methylpyrimidine <=> ADP + 4-Amino-2-methyl-5-(phosphooxymethyl)pyrimidine (R03471, EC 2.7.1.49). Catalysed by hydroxymethylpyrimidine/phosphomethylpyrimidine kinase: thiD.
3. 4-Amino-2-methyl-5-(phosphooxymethyl)pyrimidine => 4-Amino-5-hydroxymethyl-2-methylpyrimidine diphosphate. Reaction R04509 (thiD), as in step 7 of module M00895.
4. 4-Amino-5-hydroxymethyl-2-methylpyrimidine diphosphate + 4-Methyl-5-(2-phosphooxyethyl)thiazole => Thiamin monophosphate. 4-Amino-5-hydroxymethyl-2-methylpyrimidine diphosphate + 4-Methyl-5-(2-phosphooxyethyl)thiazole <=> Diphosphate + Thiamin monophosphate (R03223, EC 2.5.1.3). Catalysed by thiamine-phosphate pyrophosphorylase: F1D05_34760.

Further reactions:
Thiamin monophosphate => Thiamine. Thiamin monophosphate + H2O <=> Thiamine + Orthophosphate (R02135, EC 3.1.3.100). Catalysed by ribosome biogenesis GTPase / thiamine phosphate phosphatase: rsgA (F1D05_05475), rsgA (F1D05_09060).
Thiamin diphosphate => Thiamin monophosphate. Thiamin diphosphate + H2O <=> Thiamin monophosphate + Orthophosphate (R00615, EC 3.6.1.-). Catalysed by ribosome biogenesis GTPase / thiamine phosphate phosphatase: rsgA.
Thiamin diphosphate => Thiamin triphosphate. Thiamin diphosphate + ADP <=> Thiamin triphosphate + AMP (R11319, EC 2.7.4.3). Catalysed by adenylate kinase: F1D05_13510, F1D05_15200.
Thiamine => 4-Amino-5-hydroxymethyl-2-methylpyrimidine + 5-(2-Hydroxyethyl)-4-methylthiazole. Thiamine + H2O <=> 4-Amino-5-hydroxymethyl-2-methylpyrimidine + 5-(2-Hydroxyethyl)-4-methylthiazole + H+ (R02133, EC 3.5.99.2). Catalysed by thiaminase (transcriptional activator TenA): tenA (F1D05_29585).
N-Formyl-4-amino-5-aminomethyl-2-methylpyrimidine => 4-Amino-5-aminomethyl-2-methylpyrimidine. N-Formyl-4-amino-5-aminomethyl-2-methylpyrimidine + H2O <=> 4-Amino-5-aminomethyl-2-methylpyrimidine + Formate (R11313, EC 3.5.1.-). Catalysed by formylaminopyrimidine deformylase / aminopyrimidine aminohydrolase: F1D05_18000.
4-Amino-5-aminomethyl-2-methylpyrimidine => 4-Amino-5-hydroxymethyl-2-methylpyrimidine. 4-Amino-5-aminomethyl-2-methylpyrimidine + H2O <=> 4-Amino-5-hydroxymethyl-2-methylpyrimidine + Ammonia (R09993, EC 3.5.99.2, 3.5.99.-). Catalysed by thiaminase (transcriptional activator TenA): tenA; formylaminopyrimidine deformylase / aminopyrimidine aminohydrolase: F1D05_18000.
D-Glyceraldehyde 3-phosphate + Pyruvate => 1-Deoxy-D-xylulose 5-phosphate. Pyruvate + D-Glyceraldehyde 3-phosphate <=> 1-Deoxy-D-xylulose 5-phosphate + CO2 (R05636, EC 2.2.1.7). Catalysed by 1-deoxy-D-xylulose-5-phosphate synthase: dxs (F1D05_36900).
[Enzyme]-cysteine + L-Cysteine => [Enzyme]-S-sulfanylcysteine. [Enzyme]-cysteine + L-Cysteine <=> [Enzyme]-S-sulfanylcysteine + L-Alanine (R07460, EC 2.8.1.7). Catalysed by cysteine desulfurase: F1D05_06920, dndA (F1D05_13310), F1D05_34315.
